One subsystem of Path2Models BMID000000141157, a genome-scale metabolic model of Rickettsia africae (strain ESF-5): 2 reactions and 1 gene.
The model assigns no subsystems; reactions are grouped by the KEGG pathway of their KEGG reaction, so a group may be only a fragment of its pathway. Arrows are two-way because the pipeline did not curate directions.

reaction | equation | compartment | EC | gene rule | PMID
UDP-glucose:alpha-D-galactose-1-phosphate uridylyltransferase | alpha-D-galactose 1-phosphate(2-) + UDP-D-glucose(2-) <-> alpha-D-glucose 1-phosphate(2-) + UDP-alpha-D-galactose | intracellular | 2.7.7.12 | - | -
UDP-glucose 4-epimerase | UDP-D-glucose(2-) <-> UDP-alpha-D-galactose | intracellular | 5.1.3.2 | MetaCyc_GJCT_402_MONOMER | -

Subsystem: Galactose metabolism